Nitrogen metabolism - Methylocystis hydrogenophila
KEGG pathway msc00910
Organism: Methylocystis hydrogenophila (Prokaryotes > Bacteria > Alphaproteobacteria > Methylocystis)
Projected from a reference pathway through KEGG orthologs, so not all of it need apply to this organism.
Class: Metabolism > Energy metabolism

Assimilatory nitrate reduction, nitrate => ammonia (module M00531, complete in this genome)
(1) Nitrate <=> Nitrite. Nitrite + Acceptor + H2O <=> Nitrate + Reduced acceptor (R00798, EC 1.7.99.-). Catalysed by assimilatory nitrate reductase catalytic subunit: nasA (BN69_2472).
(2) Nitrite => Ammonia. Ammonia + 2 H2O + 6 Oxidized ferredoxin <=> Nitrite + 6 Reduced ferredoxin + 6 H+ (R00790, EC 1.7.7.1). Catalysed by ferredoxin-nitrite reductase: BN69_2470. Alternatively: Ammonia + 3 NAD+ + 2 H2O <=> Nitrite + 3 NADH + 3 H+ (R00787, EC 1.7.1.4). Catalysed by nitrite reductase [NAD(P)H] large subunit: nasD (BN69_2469). Alternatively: Ammonia + 3 NADP+ + 2 H2O <=> Nitrite + 3 NADPH + 3 H+ (R00789, EC 1.7.1.4). Catalysed by nitrite reductase [NAD(P)H] large subunit: nasD.

Further reactions
* Nitrogen => Ammonia. 16 ATP + Nitrogen + 8 Reduced ferredoxin + 8 H+ + 16 H2O <=> 16 Orthophosphate + 16 ADP + 8 Oxidized ferredoxin + 2 Ammonia + Hydrogen (R05185, EC 1.18.6.1). Catalysed by nitrogenase molybdenum-iron protein alpha chain: nifD (BN69_2624); nitrogenase iron protein NifH: nifH (BN69_2623), nifH (BN69_2665); nitrogenase molybdenum-iron protein beta chain: BN69_2625.
* Ammonia => Hydroxylamine. Ammonia + Oxygen + Ubiquinol <=> Hydroxylamine + H2O + Ubiquinone (R00148, EC 1.14.99.39). Catalysed by methane/ammonia monooxygenase subunit B: pmoB2 (BN69_0204), pmoB (BN69_2828), pmoB (BN69_3535); methane/ammonia monooxygenase subunit C: pmoC2 (BN69_0202), BN69_0727.

Other genes on the map
* BN69_2473: Nitrate transporter [K02575]

Modules complete in this genome
* Assimilatory nitrate reduction, nitrate => ammonia (M00531)
* Nitrogen fixation, nitrogen => ammonia (M00175)
